Organism: Fusarium vanettenii 77-13-4. Proteins placed by automatic annotation (unreviewed entries).

Sub-pathway: L-glutamate from L-proline
Step 2 of 2: L-glutamate gamma-semialdehyde dehydrogenase (EC 1.2.1.88). Genes: NECHADRAFT_75603 (C7YJ97), NECHADRAFT_31765 (C7YJT7), NECHADRAFT_98739 (C7YKI7), NECHADRAFT_95268 (C7Z3V7), NECHADRAFT_89088 (C7ZQ69), NECHADRAFT_98405 (C7ZQU5)
  L-glutamate 5-semialdehyde + NAD(+) + H2O = L-glutamate + NADH + 2 H(+) [RHEA:30235]

Pathway: L-proline degradation into L-glutamate (amino-acid degradation) in Fusarium vanettenii 77-13-4.
